Organism: Aegilops tauschii
Source: MapMan bin assignment (PLAZA 5.0)

Component psRPL1 (1):
AET1Gv20591100

Component psRPL12 (2):
AET3Gv20586300, AET1Gv20971500

Component psRPL13 (1):
AET3Gv20651400

Component psRPL14 (1):
AET1Gv20470500

Component psRPL15 (1):
AET4Gv20605100

Component psRPL16 (1):
AET5Gv21238900

Component psRPL17 (1):
AET5Gv21087000

Component psRPL19 (1):
AET6Gv20631400

Component psRPL20 (3):
AET2Gv20612600, AET2Gv20750000, AET4Gv20045800

Component psRPL21 (1):
AET6Gv20468300

Component psRPL22 (2):
AET1Gv20470800, AET5Gv20737500

Component psRPL23 (7):
AET2Gv20535800, AET4Gv20087200, AET5Gv20016000, AET0Gv20064200, AET6Gv20673100, AET5Gv20842400, AET0Gv20053800

Component psRPL24 (1):
AET7Gv21086700

Component psRPL29 (1):
AET6Gv20786300

Component psRPL31 (1):
AET3Gv20560000

Component psRPL32 (3):
AET0Gv20079300, AET2Gv21090000, AET3Gv21147700

Component psRPL33 (8):
AET1Gv20447900, AET2Gv20612400, AET2Gv20749800, AET3Gv20119100, AET4Gv20046000, AET4Gv20085400, AET5Gv20015100, AET6Gv20855500

Component psRPL34 (1):
AET3Gv20754100

Component psRPL35 (1):
AET7Gv21251700

Component psPSRP5 (1):
AET3Gv20429800

Component psRPL4 (1):
AET4Gv20544900

Component psRPL6 (1):
AET4Gv20417500

Component psRPL9 (1):
AET6Gv20981200

Component psRPL10 or mtRPL10 (2):
AET1Gv20143500, AET4Gv20514000

Component psRPL11 (1):
AET4Gv20809700

MapMan bin: Protein biosynthesis > organelle machinery > plastidial ribosome > large ribosomal subunit proteome
Identifier: 17.7.2.1
Parent bin: Protein biosynthesis > organelle machinery > plastidial ribosome
Child terms with annotated genes: Protein biosynthesis > organelle machinery > plastidial ribosome > large ribosomal subunit proteome > component psRPL1 (1); Protein biosynthesis > organelle machinery > plastidial ribosome > large ribosomal subunit proteome > component psRPL12 (2); Protein biosynthesis > organelle machinery > plastidial ribosome > large ribosomal subunit proteome > component psRPL13 (1); Protein biosynthesis > organelle machinery > plastidial ribosome > large ribosomal subunit proteome > component psRPL14 (1); Protein biosynthesis > organelle machinery > plastidial ribosome > large ribosomal subunit proteome > component psRPL15 (1); Protein biosynthesis > organelle machinery > plastidial ribosome > large ribosomal subunit proteome > component psRPL16 (1); Protein biosynthesis > organelle machinery > plastidial ribosome > large ribosomal subunit proteome > component psRPL17 (1); Protein biosynthesis > organelle machinery > plastidial ribosome > large ribosomal subunit proteome > component psRPL19 (1); Protein biosynthesis > organelle machinery > plastidial ribosome > large ribosomal subunit proteome > component psRPL20 (3); Protein biosynthesis > organelle machinery > plastidial ribosome > large ribosomal subunit proteome > component psRPL21 (1); Protein biosynthesis > organelle machinery > plastidial ribosome > large ribosomal subunit proteome > component psRPL22 (2); Protein biosynthesis > organelle machinery > plastidial ribosome > large ribosomal subunit proteome > component psRPL23 (7); Protein biosynthesis > organelle machinery > plastidial ribosome > large ribosomal subunit proteome > component psRPL24 (1); Protein biosynthesis > organelle machinery > plastidial ribosome > large ribosomal subunit proteome > component psRPL29 (1); Protein biosynthesis > organelle machinery > plastidial ribosome > large ribosomal subunit proteome > component psRPL31 (1); Protein biosynthesis > organelle machinery > plastidial ribosome > large ribosomal subunit proteome > component psRPL32 (3); Protein biosynthesis > organelle machinery > plastidial ribosome > large ribosomal subunit proteome > component psRPL33 (8); Protein biosynthesis > organelle machinery > plastidial ribosome > large ribosomal subunit proteome > component psRPL34 (1); Protein biosynthesis > organelle machinery > plastidial ribosome > large ribosomal subunit proteome > component psRPL35 (1); Protein biosynthesis > organelle machinery > plastidial ribosome > large ribosomal subunit proteome > component psPSRP5 (1); Protein biosynthesis > organelle machinery > plastidial ribosome > large ribosomal subunit proteome > component psRPL4 (1); Protein biosynthesis > organelle machinery > plastidial ribosome > large ribosomal subunit proteome > component psRPL6 (1); Protein biosynthesis > organelle machinery > plastidial ribosome > large ribosomal subunit proteome > component psRPL9 (1); Protein biosynthesis > organelle machinery > plastidial ribosome > large ribosomal subunit proteome > component psRPL10 or mtRPL10 (2); Protein biosynthesis > organelle machinery > plastidial ribosome > large ribosomal subunit proteome > component psRPL11 (1)
